L-methionine biosynthesis via salvage pathway in Amycolatopsis keratiniphila

Class: Amino-acid biosynthesis. Proteins placed by automatic annotation (unreviewed entries).

Sub-pathway: L-methionine from S-methyl-5-thio-alpha-D-ribose 1-phosphate
Step 1 of 6: S-methyl-5-thioribose-1-phosphate isomerase (EC 5.3.1.23). Genes: mtnA (AORI_1722, R4SNQ6)
  5-(methylsulfanyl)-alpha-D-ribose 1-phosphate = 5-(methylsulfanyl)-D-ribulose 1-phosphate [RHEA:19989]
Step 2 of 6: methylthioribulose 1-phosphate dehydratase (EC 4.2.1.109). Genes: mtnB (AORI_2693, R4SRQ0)
  5-(methylsulfanyl)-D-ribulose 1-phosphate = 5-methylsulfanyl-2,3-dioxopentyl phosphate + H2O [RHEA:15549]
Step 3 of 6: acireductone synthase (EC 3.1.3.77). Genes: mtnC (AORI_2692, R4SP09)
  5-methylsulfanyl-2,3-dioxopentyl phosphate + H2O = 1,2-dihydroxy-5-(methylsulfanyl)pent-1-en-3-one + phosphate [RHEA:21700]
Step 5 of 6: acireductone dioxygenase (Fe(2+)-requiring) (EC 1.13.11.54); acireductone dioxygenase (Ni(2+)-requiring) (EC 1.13.11.53). Genes: mtnD (AORI_2694, R4SYN0)
  1,2-dihydroxy-5-(methylsulfanyl)pent-1-en-3-one + O2 = 4-methylsulfanyl-2-oxobutanoate + formate + 2 H(+) [RHEA:24504]
  1,2-dihydroxy-5-(methylsulfanyl)pent-1-en-3-one + O2 = 3-(methylsulfanyl)propanoate + CO + formate + 2 H(+) [RHEA:14161]
